Path2Models BMID000000141343: Dioxin degradation
Organism: Delftia sp. (strain Cs1-4)
14 reactions and 21 genes.
The model assigns no subsystems; reactions are grouped by the KEGG pathway of their KEGG reaction, so a group may be only a fragment of its pathway. Arrows are two-way because the pipeline did not curate directions.

- H2O + 2-Hydroxy-6-oxo-(2'-aminophenyl)-hexa-2,4-dienoate ⇌ H(+) + anthranilate + 2-Hydroxy-2,4-pentadienoate in the intracellular. 2-hydroxy-6-oxo-(2'-aminophenyl)-hexa-2,4-dienoate benzoylhydrolase (EC 3.7.1.-, 3.7.1.13), no gene assigned.
- H2O + 2-Hydroxy-2,4-pentadienoate ⇌ 4-hydroxy-2-oxopentanoate in the intracellular. R02601 (EC 4.2.1.-, 4.2.1.80), encoded by MetaCyc_GH2F_103_MONOMER or MetaCyc_GH2F_4932_MONOMER.
- pyruvate + acetaldehyde ⇌ 4-hydroxy-2-oxopentanoate in the intracellular. 4-hydroxy-2-oxopentanoate pyruvate-lyase (acetaldehyde-forming) (EC 4.1.3.39), encoded by MetaCyc_GH2F_101_MONOMER or MetaCyc_GH2F_298_MONOMER or MetaCyc_GH2F_2955_MONOMER or MetaCyc_GH2F_4386_MONOMER.
- H(+) + NADH(2-) + acetyl-CoA(4-) ⇌ CoA + acetaldehyde + NAD(+) in the intracellular. acetaldehyde:NAD+ oxidoreductase (CoA-acetylating) (EC 1.2.1.10), encoded by MetaCyc_GH2F_250_MONOMER or MetaCyc_GH2F_901_MONOMER or MetaCyc_GH2F_967_MONOMER or MetaCyc_GH2F_1998_MONOMER or MetaCyc_GH2F_3472_MONOMER.
- H(+) + NADH(2-) + biphenyl + dioxygen ⇌ (1S,2R)-3-phenylcyclohexa-3,5-diene-1,2-diol + NAD(+) in the intracellular. biphenyl,NADH2:oxygen oxidoreductase (2,3-hydroxylating) (EC 1.14.12.18), encoded by DelCs14_1740 or DelCs14_4306.
- H(+) + biphenyl + dioxygen + NADPH ⇌ (1S,2R)-3-phenylcyclohexa-3,5-diene-1,2-diol + NADP(+) in the intracellular. biphenyl,NADH:oxygen oxidoreductase (2,3-hydroxylating) (EC 1.14.12.18), encoded by DelCs14_1740 or DelCs14_4306.
- H(+) + NADH(2-) + biphenyl-2,3-diol ⇌ (1S,2R)-3-phenylcyclohexa-3,5-diene-1,2-diol + NAD(+) in the intracellular. cis-3-phenylcyclohexa-3,5-diene-1,2-diol:NAD+ oxidoreductase (EC 1.3.1.56), encoded by MetaCyc_GH2F_1766_MONOMER.
- H(+) + NADH(2-) + dioxygen + 4-chlorobiphenyl ⇌ (1S,2R)-3-(4-chlorophenyl)cyclohexa-3,5-diene-1,2-diol + NAD(+) in the intracellular. biphenyl,NADH:oxygen oxidoreductase (2,3-hydroxylating) (EC 1.14.12.18), encoded by DelCs14_1740 or DelCs14_4306.
- H(+) + dioxygen + NADPH + 4-chlorobiphenyl ⇌ NADP(+) + (1S,2R)-3-(4-chlorophenyl)cyclohexa-3,5-diene-1,2-diol in the intracellular. R05262 (EC 1.14.12.18), encoded by DelCs14_1740 or DelCs14_4306.
- H(+) + 9H-carbazole + dioxygen + NADPH ⇌ 2'-aminobiphenyl-2,3-diol + NADP(+) in the intracellular. 9H-carbazole,NADPH:oxygen oxidoreductase (2,3-hydroxylating) (EC 1.14.12.22), no gene assigned.
- H(+) + 2-Hydroxy-6-oxo-(2'-aminophenyl)-hexa-2,4-dienoate ⇌ 2'-aminobiphenyl-2,3-diol + dioxygen in the intracellular. R05415 (EC 1.13.11.-, 1.13.11.39), encoded by MetaCyc_GH2F_1778_MONOMER.
- 2 H(+) + NADH(2-) + salicylate + dioxygen ⇌ CO(2) + catechol + H2O + NAD(+) in the intracellular. salicylate,NADH:oxygen oxidoreductase (1-hydroxylating, decarboxylating) (EC 1.14.13.1), encoded by DelCs14_3111 or DelCs14_3828 or DelCs14_4528 or MetaCyc_GH2F_3884_MONOMER or MetaCyc_GH2F_4864_MONOMER.
- H(+) + 2,6-Dioxo-6-phenylhexa-3-enoate ⇌ biphenyl-2,3-diol + dioxygen in the intracellular. Biphenyl-2,3-diol:oxygen 1,2-oxidoreductase (decyclizing) (EC 1.13.11.39), encoded by MetaCyc_GH2F_1778_MONOMER.
- (3E)-2-oxohex-3-enedioate ⇌ (3E)-2-oxohex-3-enedioate in the intracellular. R03966 (EC 5.3.2.-, 5.3.2.6), encoded by DelCs14_5868.